# Arabinogalactan biosynthesis - Mycobacterium - Mycolicibacter sinensis
KEGG pathway mjd00572
Organism: Mycolicibacter sinensis (Prokaryotes > Bacteria > Actinomycetota > Mycolicibacter)
The steps and any description are KEGG's general ones. This genome's genes are matched to them by orthology.
Class: Metabolism > Glycan biosynthesis and metabolism

Just like lipoarabinomannan (map00571), arabinogalactan (AG) is a major heteropolysaccharide found on the mycobacterium cell wall. AG consists of a linear galactan chain of galactofuranosyl (Galf) residues covalently connected to peptidoglycan (PG), with branches of three similar arabinan chains comprising arabinofuranosyl (Araf) residues. The non-reducing ends of arabinans are often covalently attached to the long fatty acids of mycolic acids. Thus, the covalently linked network of PG and mycolylated AG, termed the mycolyl-arabinogalactan-peptidoglycan (mAGP) complex, forms an exceptionally robust cell wall and provides a permeability barrier to antibiotics.

Galactofuranan biosynthesis, decaprenyl phosphate + UDP-GlcNAc (+ dTDP-Rha/UDP-Galf) => GL-5 (module M00888, complete in this genome)
Step 1: Decaprenol phosphate + UDP-N-acetyl-D-glucosamine => GlcNAc-pyrophosphoryldecaprenol. UDP-N-acetyl-D-glucosamine + Decaprenol phosphate <=> UMP + GlcNAc-pyrophosphoryldecaprenol (R12075, EC 2.7.8.35). Catalysed by UDP-GlcNAc:undecaprenyl-phosphate/decaprenyl-phosphate GlcNAc-1-phosphate transferase: rfe (JDM601_1301).
Step 2: GlcNAc-pyrophosphoryldecaprenol + dTDP-L-rhamnose => Rhamnosyl-N-acetyl-glucosaminyl-decaprenyl diphosphate. dTDP-L-rhamnose + GlcNAc-pyrophosphoryldecaprenol <=> dTDP + Rhamnosyl-N-acetyl-glucosaminyl-decaprenyl diphosphate (R12077, EC 2.4.1.289). Catalysed by N-acetylglucosaminyl-diphospho-decaprenol L-rhamnosyltransferase: wbbL1 (JDM601_3016).
Step 3: Rhamnosyl-N-acetyl-glucosaminyl-decaprenyl diphosphate + UDP-alpha-D-galactofuranose => Glycolipid 3. UDP-alpha-D-galactofuranose + Rhamnosyl-N-acetyl-glucosaminyl-decaprenyl diphosphate <=> UDP + Glycolipid 3 (R12078, EC 2.4.1.287). Catalysed by rhamnopyranosyl-N-acetylglucosaminyl-diphospho-decaprenol beta-1,3/1,4-galactofuranosyltransferase: JDM601_4082.
Step 4: Glycolipid 3 => Glycolipid 4. UDP-alpha-D-galactofuranose + Glycolipid 3 <=> UDP + Glycolipid 4 (R12079, EC 2.4.1.287). Catalysed by rhamnopyranosyl-N-acetylglucosaminyl-diphospho-decaprenol beta-1,3/1,4-galactofuranosyltransferase: JDM601_4082.
Step 5: Glycolipid 4 => Glycolipid 5. UDP-alpha-D-galactofuranose + Glycolipid 4 <=> UDP + Glycolipid 5 (R12080, EC 2.4.1.288). Catalysed by galactofuranosylgalactofuranosylrhamnosyl-N-acetylglucosaminyl-diphospho-decaprenol beta-1,5/1,6-galactofuranosyltransferase: glfT (JDM601_4126).

Further reactions
- AGP + Trehalose monomycolate => mAGP. Trehalose monomycolate + AGP <=> alpha,alpha-Trehalose + mAGP (R13278, EC 2.3.1.-). Catalysed by diacylglycerol O-acyltransferase / trehalose O-mycolyltransferase / mycolyltransferase Ag85: fbpB (JDM601_1973), fbpB (JDM601_3084), fbpA (JDM601_4122), fbpC (JDM601_4182).

Other genes on the map
- JDM601_0218: transmembrane protein [K16648; EC 2.4.2.-]
- JDM601_2419: transmembrane protein [K16647; EC 2.4.2.47]
- JDM601_3018: conserved hypothetical protein [K27775]
- JDM601_4079: transmembrane protein [K22902]
- JDM601_4101: transmembrane protein [K13686; EC 2.4.2.46]
- embA (JDM601_4104): integral membrane indolylacetylinositol arabinosyltransferase EmbA [K11385; EC 2.4.2.-]
- embB (JDM601_4105): integral membrane indolylacetylinositol arabinosyltransferase EmbB [K11386; EC 2.4.2.-]
- JDM601_4123: transmembrane protein [K13687; EC 2.4.2.-]

Compounds on the reference map, across all species
Arabinogalactan; Decaprenol phosphate; dTDP-L-rhamnose; Crosslinked peptidoglycan; AGP; Mycobacterial trehalose monomycolate; Trehalose monomycolate; mAGP; UDP-N-acetyl-D-glucosamine; GlcNAc-pyrophosphoryldecaprenol; Rhamnosyl-N-acetyl-glucosaminyl-decaprenyl diphosphate; Glycolipid 3; Glycolipid 4; Glycolipid 5; C50-P-P-GlcNAc-Rha-linked galactan polymer; (Araf)1 (Galf)12 (GlcNAc)1 (LRha)1 (PP-C50)1; UDP-alpha-D-galactofuranose

Modules complete in this genome
- Galactofuranan biosynthesis, decaprenyl phosphate + UDP-GlcNAc (+ dTDP-Rha/UDP-Galf) => GL-5 (M00888)

Related pathways
- Mycolic acid biosynthesis; Amino sugar and nucleotide sugar metabolism; Polyketide sugar unit biosynthesis; Peptidoglycan biosynthesis
